Pathway: Carbon fixation in photosynthetic organisms - Shouchella hunanensis
KEGG pathway shua00710
Organism: Shouchella hunanensis (Prokaryotes > Bacteria > Bacilli > Shouchella)
The steps and any description are KEGG's general ones. This genome's genes are matched to them by orthology.
Class: Metabolism > Energy metabolism

Reductive pentose phosphate cycle (Calvin cycle) (module M00165, partly present)
(1) CO2 + D-Ribulose 1,5-bisphosphate => 3-Phospho-D-glycerate. Reaction R00024. No gene is listed for this step.
(2) 3-Phospho-D-glycerate => 3-Phospho-D-glyceroyl phosphate. ATP + 3-Phospho-D-glycerate <=> ADP + 3-Phospho-D-glyceroyl phosphate (R01512, EC 2.7.2.3). Catalysed by phosphoglycerate kinase: PQ477_02685.
(3) 3-Phospho-D-glyceroyl phosphate => D-Glyceraldehyde 3-phosphate. D-Glyceraldehyde 3-phosphate + Orthophosphate + NAD+ <=> 3-Phospho-D-glyceroyl phosphate + NADH + H+ (R01061, EC 1.2.1.12, 1.2.1.59). Catalysed by glyceraldehyde 3-phosphate dehydrogenase (phosphorylating): gap (PQ477_02690); glyceraldehyde-3-phosphate dehydrogenase (NAD(P)+) (phosphorylating): PQ477_01545. Alternatively: D-Glyceraldehyde 3-phosphate + Orthophosphate + NADP+ <=> 3-Phospho-D-glyceroyl phosphate + NADPH + H+ (R01063, EC 1.2.1.59). Catalysed by glyceraldehyde-3-phosphate dehydrogenase (NAD(P)+) (phosphorylating): PQ477_01545.
(4) D-Glyceraldehyde 3-phosphate <=> Glycerone phosphate (R01015, EC 5.3.1.1). Catalysed by triosephosphate isomerase (TIM): tpiA (PQ477_02680).
(5) D-Glyceraldehyde 3-phosphate + Glycerone phosphate => D-Fructose 1,6-bisphosphate. D-Fructose 1,6-bisphosphate <=> Glycerone phosphate + D-Glyceraldehyde 3-phosphate (R01068, EC 4.1.2.13). Catalysed by fructose-bisphosphate aldolase, class I: PQ477_11085; fructose-bisphosphate aldolase, class II: PQ477_04345, fba (PQ477_06355).
(6) D-Fructose 1,6-bisphosphate => D-Fructose 6-phosphate. D-Fructose 1,6-bisphosphate + H2O <=> D-Fructose 6-phosphate + Orthophosphate (R00762, EC 3.1.3.11). Catalysed by fructose-1,6-bisphosphatase II: glpX (PQ477_06340).
(7) D-Fructose 6-phosphate + D-Glyceraldehyde 3-phosphate <=> D-Erythrose 4-phosphate + D-Xylulose 5-phosphate (R01067, EC 2.2.1.1). Catalysed by transketolase: tkt (PQ477_19660).
(8) D-Erythrose 4-phosphate + Glycerone phosphate => Sedoheptulose 1,7-bisphosphate. Sedoheptulose 1,7-bisphosphate <=> Glycerone phosphate + D-Erythrose 4-phosphate (R01829, EC 4.1.2.13). Catalysed by fructose-bisphosphate aldolase, class I: PQ477_11085; fructose-bisphosphate aldolase, class II: PQ477_04345, fba.
(9) From the product of step 7: D-Erythrose 4-phosphate + D-Fructose 6-phosphate => Sedoheptulose 7-phosphate + D-Glyceraldehyde 3-phosphate. Sedoheptulose 7-phosphate + D-Glyceraldehyde 3-phosphate <=> D-Erythrose 4-phosphate + D-Fructose 6-phosphate (R08575, EC 2.2.1.2). Catalysed by transaldolase: fsa (PQ477_06350).
(10) From the product of step 8: Sedoheptulose 1,7-bisphosphate => Sedoheptulose 7-phosphate. Reaction R01845. No gene is listed for this step.
(11) Sedoheptulose 7-phosphate + D-Glyceraldehyde 3-phosphate <=> D-Ribose 5-phosphate + D-Xylulose 5-phosphate (R01641, EC 2.2.1.1). Catalysed by transketolase: tkt.
(12) D-Ribose 5-phosphate <=> D-Ribulose 5-phosphate (R01056, EC 5.3.1.6). Catalysed by ribose 5-phosphate isomerase B: rpiB (PQ477_06265).
(13) From the product of step 11: D-Xylulose 5-phosphate => D-Ribulose 5-phosphate. D-Ribulose 5-phosphate <=> D-Xylulose 5-phosphate (R01529, EC 5.1.3.1). Catalysed by ribulose-phosphate 3-epimerase: rpe (PQ477_20380).
(14) D-Ribulose 5-phosphate => D-Ribulose 1,5-bisphosphate. Reaction R01523. No gene is listed for this step.

Further reactions
- Oxaloacetate => (S)-Malate. (S)-Malate + NAD+ <=> Oxaloacetate + NADH + H+ (R00342, EC 1.1.1.37). Catalysed by malate dehydrogenase: mdh (PQ477_01590).
- Oxaloacetate => Phosphoenolpyruvate. ATP + Oxaloacetate <=> ADP + Phosphoenolpyruvate + CO2 (R00341, EC 4.1.1.49). Catalysed by phosphoenolpyruvate carboxykinase (ATP): pckA (PQ477_02025).
